Transport, Inner Membrane in Hymenobacter aerophilus DSM 13606
Subsystem of EMBL GEMs Hymenobacter aerophilus DSM 13606, a genome-scale metabolic model of Hymenobacter aerophilus DSM 13606. It holds 82 reactions and 21 genes.
The model file names no subsystems; reactions are grouped by the subsystem or pathway that their identifiers have in BiGG, VMH, KEGG or MetaCyc, so a group may be only a fragment of its pathway.

- 2-Acyl-sn-glycero-3-phosphoglycerol (n-C18:0) [periplasm] => 2-Acyl-sn-glycero-3-phosphoglycerol (n-C18:0) [cytosol]. 2-Acyl-sn-glycero-3-phosphoglycerol (n-C18:0) transporter via facilitated diffusion (periplasm), no gene assigned.
- 2-Oxobutanoate [cytosol] + H+ [cytosol] => H+ [periplasm] + 2-Oxobutanoate [periplasm]. 2-oxobutanoate transport out via proton symport (periplasm), no gene assigned.
- H+ [periplasm] + 3-Oxoadipate [periplasm] <=> H+ [cytosol] + 3-Oxoadipate [cytosol]. 3OXOADPt LPAREN pp RPAREN, encoded by WP_019949361.1.
- H+ [periplasm] + 4-Hydroxybenzaldehyde [periplasm] => H+ [cytosol] + 4-Hydroxybenzaldehyde [cytosol]. 4-hydroxybenzoaldehyde transport in via proton symport  (periplasm), no gene assigned.
- H+ [periplasm] + 4-Hydroxyphenylacetate [periplasm] => H+ [cytosol] + 4-Hydroxyphenylacetate [cytosol]. 4 hydroxyphenylacetate transport in via proton symport periplasm, no gene assigned.
- Adenosine [periplasm] + H+ [periplasm] <=> Adenosine [cytosol] + H+ [cytosol]. Adenosine transport in via proton symport (periplasm), encoded by WP_019947376.1.
- 2-Oxoglutarate [periplasm] + H+ [periplasm] <=> 2-Oxoglutarate [cytosol] + H+ [cytosol]. 2-oxoglutarate reversible transport via symport (periplasm), encoded by WP_019949361.1.
- Arsenite [cytosol] + Sodium [periplasm] => Sodium [cytosol] + Arsenite [periplasm]. Arsenite transporter via sodium antiport (periplasm), encoded by WP_019948662.1.
- L-Aspartate [periplasm] + H+ [periplasm] => L-Aspartate [cytosol] + H+ [cytosol]. L-aspartate transport in via proton symport (periplasm), encoded by WP_019947178.1.
- H+ [periplasm] + Benzaldehyde [periplasm] => H+ [cytosol] + Benzaldehyde [cytosol]. Benzaldehyde transport in via proton symport (periplasm), no gene assigned.
- CO2 [periplasm] <=> CO2 [cytosol]. CO2 transporter via diffusion (periplasm), spontaneous (no gene).
- L-Cysteine [cytosol] => L-Cysteine [periplasm]. L-cysteine export via facilitated transport, encoded by WP_019948981.1.
- Cytidine [periplasm] + H+ [periplasm] <=> Cytidine [cytosol] + H+ [cytosol]. Cytidine transport in via proton symport (periplasm), encoded by WP_019947376.1.
- Deoxyadenosine [periplasm] + H+ [periplasm] => Deoxyadenosine [cytosol] + H+ [cytosol]. Deoxyadenosine transport in via proton symport (periplasm), encoded by WP_019947376.1.
- D-Alanine [periplasm] + H+ [periplasm] => D-Alanine [cytosol] + H+ [cytosol]. D-alanine transport in via proton symport (periplasm), no gene assigned.
- Deoxycytidine [periplasm] + H+ [periplasm] => Deoxycytidine [cytosol] + H+ [cytosol]. Deoxycytidine transport in via proton symport (periplasm), encoded by WP_019947376.1.
- Deoxyguanosine [periplasm] + H+ [periplasm] => Deoxyguanosine [cytosol] + H+ [cytosol]. Deoxyguanosine transport in via proton symport (periplasm), encoded by WP_019947376.1.
- Deoxyinosine [periplasm] + H+ [periplasm] => Deoxyinosine [cytosol] + H+ [cytosol]. Deoxyinosine transport in via proton symport (periplasm), encoded by WP_019947376.1.
- Deoxyuridine [periplasm] + H+ [periplasm] => Deoxyuridine [cytosol] + H+ [cytosol]. Deoxyuridine transport in via proton symport (periplasm), encoded by WP_019947376.1.
- Ethanol [periplasm] <=> Ethanol [cytosol]. Ethanol reversible transport via diffusion (periplasm), spontaneous (no gene).
- ATP [cytosol] + CoA [cytosol] + H+ [periplasm] + Isobutyrate [periplasm] => AMP [cytosol] + H+ [cytosol] + Diphosphate [cytosol] + Isobutyryl-CoA [cytosol]. Fatty-acid--CoA ligase (isobutanoate transport via vectoral Co-A coupling), no gene assigned.
- GTP [cytosol] + H2O [cytosol] + Fe2+ [periplasm] => Fe2+ [cytosol] + GDP [cytosol] + H+ [cytosol] + Phosphate [cytosol]. Iron (II) transport via ABC system (GTP) (periplasm), encoded by WP_019948843.1.
- GTP [cytosol] + H2O [cytosol] + Fe3+ [periplasm] => Fe3+ [cytosol] + GDP [cytosol] + H+ [cytosol] + Phosphate [cytosol]. Iron (III) transport via ABC system (GTP) (periplasm), encoded by WP_019948843.1.
- ATP [cytosol] + H2O [cytosol] + Sn-Glycero-3-phosphoethanolamine [periplasm] => ADP [cytosol] + Sn-Glycero-3-phosphoethanolamine [cytosol] + H+ [cytosol] + Phosphate [cytosol]. Sn-glycerol-3-phosphoethanolamine transport via ABC system (periplasm), no gene assigned.
- ATP [cytosol] + H2O [cytosol] + Glycerophosphoglycerol [periplasm] => ADP [cytosol] + Glycerophosphoglycerol [cytosol] + H+ [cytosol] + Phosphate [cytosol]. Sn-glycerol-3-phosphoglycerol transport via ABC system (periplasm), no gene assigned.
- D-Galacturonate [periplasm] + H+ [periplasm] <=> D-Galacturonate [cytosol] + H+ [cytosol]. D-galacturonate transport via proton symport, reversible (periplasm), encoded by WP_071595239.1.
- D-Glucuronate [periplasm] + H+ [periplasm] <=> D-Glucuronate [cytosol] + H+ [cytosol]. D-glucuronate transport via proton symport, reversible (periplasm), encoded by WP_071595239.1.
- L-Glutamate [periplasm] + H+ [periplasm] <=> L-Glutamate [cytosol] + H+ [cytosol]. L-glutamate transport via proton symport, reversible (periplasm), encoded by WP_019947178.1.
- Phosphate [cytosol] + Glycerol 3-phosphate [periplasm] => Glycerol 3-phosphate [cytosol] + Phosphate [periplasm]. Glycerol-3-phosphate : phosphate antiporter (periplasm), no gene assigned.
- Glycerol [cytosol] <=> Glycerol [periplasm]. Glycerol transport via channel (periplasm), spontaneous (no gene).
- Guanosine [periplasm] + H+ [periplasm] => Guanosine [cytosol] + H+ [cytosol]. Guanosine transport in via proton symport (periplasm), encoded by WP_019947376.1.
- ATP [cytosol] + Reduced glutathione [cytosol] + H2O [cytosol] => ADP [cytosol] + H+ [cytosol] + Phosphate [cytosol] + Reduced glutathione [periplasm]. Glutathione export via ABC system (cytoplasm to periplasm), encoded by WP_019946368.1.
- H2O [periplasm] <=> H2O [cytosol]. H2O transport via diffusion (periplasm), encoded by WP_083937767.1 (can also be spontaneous).
- H+ [periplasm] + L-Isoleucine [periplasm] <=> H+ [cytosol] + L-Isoleucine [cytosol]. L-isoleucine reversible transport via proton symport (periplasm), no gene assigned.
- H+ [periplasm] + Inosine [periplasm] <=> H+ [cytosol] + Inosine [cytosol]. Inosine transport in via proton symport (periplasm), encoded by WP_019947376.1.
- ATP [cytosol] + H2O [cytosol] + KDO(2)-lipid IV(A) [cytosol] => ADP [cytosol] + H+ [cytosol] + Phosphate [cytosol] + KDO(2)-lipid IV(A) [periplasm]. KDO(2)-lipid IV A transport via ABC system (periplasm), encoded by WP_019946368.1 or WP_026351467.1.
- H+ [periplasm] + L-Leucine [periplasm] <=> H+ [cytosol] + L-Leucine [cytosol]. L-leucine reversible transport via proton symport (periplasm), no gene assigned.
- H+ [periplasm] + Melibiose [periplasm] => H+ [cytosol] + Melibiose [cytosol]. Melibiose transport in via symport (periplasm), no gene assigned.
- Methanol [periplasm] <=> Methanol [cytosol]. Methanol reversible transport via diffusion (periplasm), spontaneous (no gene).
- H+ [periplasm] + Nicotinate [periplasm] => H+ [cytosol] + Nicotinate [cytosol]. Nicotinic acid transport via proton symport  periplasm, no gene assigned.
- Formate [cytosol] + Oxalate [periplasm] <=> Oxalate [cytosol] + Formate [periplasm]. Oxalate:Formate antiporter (periplasm), encoded by WP_019948207.1.
- ATP [cytosol] + H2O [cytosol] + 1,2-didodecanoyl-sn-glycerol 3-phosphate [cytosol] => ADP [cytosol] + H+ [cytosol] + Phosphate [cytosol] + 1,2-didodecanoyl-sn-glycerol 3-phosphate [periplasm]. Phosphatidate transport via ABC system (n-C12:0, periplasm), encoded by WP_019946368.1 or WP_026351401.1 or WP_026351467.1.
- ATP [cytosol] + H2O [cytosol] + 1,2-ditetradecanoyl-sn-glycerol 3-phosphate [cytosol] => ADP [cytosol] + H+ [cytosol] + Phosphate [cytosol] + 1,2-ditetradecanoyl-sn-glycerol 3-phosphate [periplasm]. Phosphatidate transport via ABC system (n-C14:0, periplasm), encoded by WP_019946368.1 or WP_026351401.1 or WP_026351467.1.
- ATP [cytosol] + H2O [cytosol] + 1,2-ditetradec-7-enoyl-sn-glycerol 3-phosphate [cytosol] => ADP [cytosol] + H+ [cytosol] + Phosphate [cytosol] + 1,2-ditetradec-7-enoyl-sn-glycerol 3-phosphate [periplasm]. Phosphatidate transport via ABC system (n-C14:1, periplasm), encoded by WP_019946368.1 or WP_026351401.1 or WP_026351467.1.
- ATP [cytosol] + H2O [cytosol] + 1,2-dihexadecanoyl-sn-glycerol 3-phosphate [cytosol] => ADP [cytosol] + H+ [cytosol] + Phosphate [cytosol] + 1,2-dihexadecanoyl-sn-glycerol 3-phosphate [periplasm]. Phosphatidate transport via ABC system (n-C16:0, periplasm), encoded by WP_019946368.1 or WP_026351401.1 or WP_026351467.1.
- ATP [cytosol] + H2O [cytosol] + 1,2-dihexadec-9-enoyl-sn-glycerol 3-phosphate [cytosol] => ADP [cytosol] + H+ [cytosol] + Phosphate [cytosol] + 1,2-dihexadec-9-enoyl-sn-glycerol 3-phosphate [periplasm]. Phosphatidate transport via ABC system (n-C16:1, periplasm), encoded by WP_019946368.1 or WP_026351401.1 or WP_026351467.1.
- ATP [cytosol] + H2O [cytosol] + 1,2-dioctadecanoyl-sn-glycerol 3-phosphate [cytosol] => ADP [cytosol] + H+ [cytosol] + Phosphate [cytosol] + 1,2-dioctadecanoyl-sn-glycerol 3-phosphate [periplasm]. Phosphatidate transport via ABC system (n-C18:0, periplasm), encoded by WP_019946368.1 or WP_026351401.1 or WP_026351467.1.
- ATP [cytosol] + H2O [cytosol] + 1,2-dioctadec-11-enoyl-sn-glycerol 3-phosphate [cytosol] => ADP [cytosol] + H+ [cytosol] + Phosphate [cytosol] + 1,2-dioctadec-11-enoyl-sn-glycerol 3-phosphate [periplasm]. Phosphatidate transport via ABC system (n-C18:1, periplasm), encoded by WP_019946368.1 or WP_026351401.1 or WP_026351467.1.
- Sodium [periplasm] + Phenylacetic acid [periplasm] <=> Sodium [cytosol] + Phenylacetic acid [cytosol]. Phenylacetic acid transport via sodium symport MSF, no gene assigned.
- ATP [cytosol] + H2O [cytosol] + Phosphatidylethanolamine (didodecanoyl, n-C12:0) [cytosol] => ADP [cytosol] + H+ [cytosol] + Phosphate [cytosol] + Phosphatidylethanolamine (didodecanoyl, n-C12:0) [periplasm]. Phosphatidylethanolamine transport via ABC system (n-C12:0, periplasm), encoded by WP_019946368.1 or WP_026351401.1 or WP_026351467.1.
- ATP [cytosol] + H2O [cytosol] + Phosphatidylethanolamine (ditetradecanoyl, n-C14:0) [cytosol] => ADP [cytosol] + H+ [cytosol] + Phosphate [cytosol] + Phosphatidylethanolamine (ditetradecanoyl, n-C14:0) [periplasm]. Phosphatidylethanolamine transport via ABC system (n-C14:0, periplasm), encoded by WP_019946368.1 or WP_026351401.1 or WP_026351467.1.
- ATP [cytosol] + H2O [cytosol] + Phosphatidylethanolamine (ditetradec-7-enoyl, n-C14:1) [cytosol] => ADP [cytosol] + H+ [cytosol] + Phosphate [cytosol] + Phosphatidylethanolamine (ditetradec-7-enoyl, n-C14:1) [periplasm]. Phosphatidylethanolamine transport via ABC system (n-C14:1, periplasm), encoded by WP_019946368.1 or WP_026351401.1 or WP_026351467.1.
- ATP [cytosol] + H2O [cytosol] + Phosphatidylethanolamine (dihexadecanoyl, n-C16:0) [cytosol] => ADP [cytosol] + H+ [cytosol] + Phosphate [cytosol] + Phosphatidylethanolamine (dihexadecanoyl, n-C16:0) [periplasm]. Phosphatidylethanolamine transport via ABC system (n-C16:0, periplasm), encoded by WP_019946368.1 or WP_026351401.1 or WP_026351467.1.
- ATP [cytosol] + H2O [cytosol] + Phosphatidylethanolamine (dihexadec-9enoyl, n-C16:1) [cytosol] => ADP [cytosol] + H+ [cytosol] + Phosphate [cytosol] + Phosphatidylethanolamine (dihexadec-9enoyl, n-C16:1) [periplasm]. Phosphatidylethanolamine transport via ABC system (n-C16:1, periplasm), encoded by WP_019946368.1 or WP_026351401.1 or WP_026351467.1.
- ATP [cytosol] + H2O [cytosol] + Phosphatidylethanolamine (dioctadecanoyl, n-C18:0) [cytosol] => ADP [cytosol] + H+ [cytosol] + Phosphate [cytosol] + Phosphatidylethanolamine (dioctadecanoyl, n-C18:0) [periplasm]. Phosphatidylethanolamine transport via ABC system (n-C18:0, periplasm), encoded by WP_019946368.1 or WP_026351401.1 or WP_026351467.1.
- ATP [cytosol] + H2O [cytosol] + Phosphatidylethanolamine (dioctadec-11-enoyl, n-C18:1) [cytosol] => ADP [cytosol] + H+ [cytosol] + Phosphate [cytosol] + Phosphatidylethanolamine (dioctadec-11-enoyl, n-C18:1) [periplasm]. Phosphatidylethanolamine transport via ABC system (n-C18:1, periplasm), encoded by WP_019946368.1 or WP_026351401.1 or WP_026351467.1.
- ATP [cytosol] + H2O [cytosol] + Phosphatidylglycerol (didodecanoyl, n-C12:0) [cytosol] => ADP [cytosol] + H+ [cytosol] + Phosphate [cytosol] + Phosphatidylglycerol (didodecanoyl, n-C12:0) [periplasm]. Phosphatidylglycerol transport via ABC system (n-C12:0, periplasm), encoded by WP_019946368.1 or WP_026351401.1 or WP_026351467.1.
- ATP [cytosol] + H2O [cytosol] + Phosphatidylglycerol (ditetradecanoyl, n-C14:0) [cytosol] => ADP [cytosol] + H+ [cytosol] + Phosphate [cytosol] + Phosphatidylglycerol (ditetradecanoyl, n-C14:0) [periplasm]. Phosphatidylglycerol transport via ABC system (n-C14:0, periplasm), encoded by WP_019946368.1 or WP_026351401.1 or WP_026351467.1.
- ATP [cytosol] + H2O [cytosol] + Phosphatidylglycerol (ditetradec-7-enoyl, n-C14:1) [cytosol] => ADP [cytosol] + H+ [cytosol] + Phosphate [cytosol] + Phosphatidylglycerol (ditetradec-7-enoyl, n-C14:1) [periplasm]. Phosphatidylglycerol transport via ABC system (n-C14:1, periplasm), encoded by WP_019946368.1 or WP_026351401.1 or WP_026351467.1.
- ATP [cytosol] + H2O [cytosol] + Phosphatidylglycerol (dihexadecanoyl, n-C16:0) [cytosol] => ADP [cytosol] + H+ [cytosol] + Phosphate [cytosol] + Phosphatidylglycerol (dihexadecanoyl, n-C16:0) [periplasm]. Phosphatidylglycerol transport via ABC system (n-C16:0, periplasm), encoded by WP_019946368.1 or WP_026351401.1 or WP_026351467.1.
- ATP [cytosol] + H2O [cytosol] + Phosphatidylglycerol (dihexadec-9-enoyl, n-C16:1) [cytosol] => ADP [cytosol] + H+ [cytosol] + Phosphate [cytosol] + Phosphatidylglycerol (dihexadec-9-enoyl, n-C16:1) [periplasm]. Phosphatidylglycerol transport via ABC system (n-C16:1, periplasm), encoded by WP_019946368.1 or WP_026351401.1 or WP_026351467.1.
- ATP [cytosol] + H2O [cytosol] + Phosphatidylglycerol (dioctadecanoyl, n-C18:0) [cytosol] => ADP [cytosol] + H+ [cytosol] + Phosphate [cytosol] + Phosphatidylglycerol (dioctadecanoyl, n-C18:0) [periplasm]. Phosphatidylglycerol transport via ABC system (n-C18:0, periplasm), encoded by WP_019946368.1 or WP_026351401.1 or WP_026351467.1.
- ATP [cytosol] + H2O [cytosol] + Phosphatidylglycerol (dioctadec-11-enoyl, n-C18:1) [cytosol] => ADP [cytosol] + H+ [cytosol] + Phosphate [cytosol] + Phosphatidylglycerol (dioctadec-11-enoyl, n-C18:1) [periplasm]. Phosphatidylglycerol transport via ABC system (n-C18:1, periplasm), encoded by WP_019946368.1 or WP_026351401.1 or WP_026351467.1.
- ATP [cytosol] + H2O [cytosol] + Phosphatidylglycerophosphate (ditetradec-7-enoyl, n-C14:1) [cytosol] => ADP [cytosol] + H+ [cytosol] + Phosphate [cytosol] + Phosphatidylglycerophosphate (ditetradec-7-enoyl, n-C14:1) [periplasm]. Phosphatidylglycerophosphate transport via ABC system (n-C14:1, periplasm), encoded by WP_019946368.1 or WP_026351401.1 or WP_026351467.1.
- ATP [cytosol] + H2O [cytosol] + Phosphatidylglycerophosphate (dihexadec-9-enoyl, n-C16:1) [cytosol] => ADP [cytosol] + H+ [cytosol] + Phosphate [cytosol] + Phosphatidylglycerophosphate (dihexadec-9-enoyl, n-C16:1) [periplasm]. Phosphatidylglycerophosphate transport via ABC system (n-C16:1, periplasm), encoded by WP_019946368.1 or WP_026351401.1 or WP_026351467.1.
- H2O [cytosol] + Diphosphate [cytosol] => 2 Phosphate [cytosol] + H+ [periplasm]. Inorganic diphosphatase (one proton translocation) (periplasm) (EC 3.6.1.1), encoded by WP_033426045.1.
- Sodium [periplasm] + Propionate (n-C3:0) [periplasm] => Sodium [cytosol] + Propionate (n-C3:0) [cytosol]. Na+/Propionate symporter (periplasm), no gene assigned.
- ATP [cytosol] + H2O [cytosol] + Salmochelin-S4 [cytosol] => ADP [cytosol] + H+ [cytosol] + Phosphate [cytosol] + Salmochelin-S4 [periplasm]. Salmochelin S4 transport via ABC system periplasm, encoded by WP_019948493.1 or WP_019949083.1.
- H+ [periplasm] + Shikimate [periplasm] => H+ [cytosol] + Shikimate [cytosol]. Shikimate transport in via proton symport (periplasm), encoded by WP_019949361.1.
- D-tartrate [periplasm] <=> D-tartrate [cytosol]. D Tartrate facilitated transport periplasm, no gene assigned.
- H+ [periplasm] + Thymidine [periplasm] <=> H+ [cytosol] + Thymidine [cytosol]. Thymidine transport in via proton symport (periplasm), encoded by WP_019947376.1.
- Urea [periplasm] <=> Urea [cytosol]. Urea transport via facilitate diffusion (periplasm), encoded by WP_019948390.1.
- H+ [periplasm] + Uridine [periplasm] <=> H+ [cytosol] + Uridine [cytosol]. Uridine transport in via proton symport (periplasm), encoded by WP_019947376.1.
- H+ [periplasm] + Xanthosine [periplasm] <=> H+ [cytosol] + Xanthosine [cytosol]. Xanthosine transport via proton symport (periplasm), encoded by WP_019947376.1.
- H+ [periplasm] + D-Xylose [periplasm] => H+ [cytosol] + D-Xylose [cytosol]. D-xylose transport in via proton symport (periplasm), encoded by WP_019948781.1.
- H+ [periplasm] + L-Xylulose [periplasm] => H+ [cytosol] + L-Xylulose [cytosol]. L-xylulose transport in via proton symport (periplasm), no gene assigned.
- H+ [periplasm] + Arsenate [periplasm] <=> Arsenate [cytosol] + H+ [cytosol]. Arsenate reversible transport via symport (periplasm), no gene assigned.
- Arsenate [cytosol] + Sodium [periplasm] => Sodium [cytosol] + Arsenate [periplasm]. Arsenate transporter via sodium antiport (periplasm), encoded by WP_019948662.1.
- H+ [periplasm] + D Arabinose [periplasm] => H+ [cytosol] + D Arabinose [cytosol]. D-arabinose transport via proton symport (periplasm), no gene assigned.
- H+ [periplasm] + D Arabinose [cytosol] => H+ [cytosol] + D Arabinose [periplasm]. D-arabinose transport via proton antiport (periplasm), no gene assigned.
- H+ [cytosol] + Indole [cytosol] => H+ [periplasm] + Indole [periplasm]. Indole transport via proton symport, irreversible (periplasm), encoded by WP_019946456.1 or WP_019949456.1 or (WP_019949456.1 and WP_019949457.1) or (WP_019947680.1 and WP_019949456.1 and WP_019949457.1).
- H+ [periplasm] + Indole [periplasm] <=> H+ [cytosol] + Indole [cytosol]. Indole transport via proton symport, reversible (periplasm), no gene assigned.